EMBL GEMs Virgibacillus pantothenticus DSM 26: Exchange and demand reactions
Organism: Virgibacillus pantothenticus DSM 26
175 reactions.

Boundary reactions, extracellular space, both ways: D-Glucose; H2O; 2',3'-Cyclic AMP; 2',3'-Cyclic CMP; 2',3'-Cyclic GMP; 2',3'-Cyclic UMP; H+; 2 Hydroxymethyl phenol; 2-Phosphoglycolate; L-Leucine; L-alanine-D-glutamate-meso-2,6-diaminoheptanedioate; L-Alanine; Chloride; 5-Methylthio-D-ribose; Dextrin; L-Arabinose; L Arabinitol; 4-Aminobutanoate; Acetaldehyde; N-Acetyl-D-glucosamine; Choline; Phosphate; Riboflavin; Adenosine; Ammonium; L-Malate; D-Alanyl-D-alanine; L-Cysteine; D-Alanine; L-Glutamine; Glycine; L-Arginine; Cys-Gly; Maltose; Maltotriose; Starch n=1200 repeat units (300 repeat units amylose, 900 repeat units amylopectin, corresponds to potatoe starch); Amylose (n=300 repeat units, alpha-1,4-glc); N-Acetyl-D-glucosamine(anhydrous)N-Acetylmuramic acid; Fe3+; Arbutin; L-Lysine; Ornithine; L-Aspartate; Potassium; L-Proline; Cellobiose; Methanol; Alpha Methyl D glucoside; Beta Methylglucoside; R R 2 3 Butanediol; Butanesulfonate; Calcium; 1,5-Diaminopentane; Catechol; Choline sulfate; Magnesium; Mn2+; Co2+; Zinc; Succinate; CO2; L-Carnitine; Cytosine; Cu2+; O2; L-Glutamate; Cytidine; Diacetyl; Deoxyadenosine; DAMP; Decanoate (n-C10:0); DCMP; Deoxycytidine; Dodecanoate (n-C12:0); 2-Dehydro-3-deoxy-D-gluconate; D-Lactate; Deoxyribose; D-Serine; Deoxyuridine; Hexadecanoate (n-C16:0); Hexadecenoate (n-C16:1); Octadecanoate (n-C18:0); Octadecenoate (n-C18:1); Tetradecanoate (n-C14:0); Ethanolamine; Fe2+; Enterochelin; Fe-enterobactin; D-Fructose; L-Fucose; Fumarate; Sn-Glycero-3-phosphoethanolamine; D-Galactose; D-Glucosamine; Reduced glutathione; D-Gluconate; D Gluconate; D-Glucuronate; Glycerol 3-phosphate; Glycine betaine; Glycolate; Glycogen (n=1500 repeat units) (glc alpha 1,4/6 glc); Glycerol; Guanosine; Oxidized glutathione; Hydrogen peroxide; Guanine; Hydrogen sulfide; Protoheme; Hexanesulfonate; 4-Hydroxyphenylacetate; Hydroquinone; Hypoxanthine; Taurine; L-Isoleucine; Indole; Myo-Inositol; Lactose; L-alanine-L-glutamate; L-Lactate; Maltoheptaose; D-Mannose; Two linked disacharide pentapeptide murein units (uncrosslinked, middle of chain); Two disacharide linked murein units, pentapeptide crosslinked tetrapeptide (A2pm->D-ala) (middle of chain); Two disacharide linked murein units, pentapeptide corsslinked tripeptide (A2pm->A2pm) (middle of chain); Three linked disacharide pentapeptide murein units (uncrosslinked, middle of chain); Three disacharide linked murein units (pentapeptide crosslinked tetrapeptide (A2pm->D-ala) tetrapeptide corsslinked tetrapeptide (A2pm->D-ala)) (middle of chain); Two disacharide linked murein units, tetrapeptide corsslinked tetrapeptide (A2pm->D-ala) (middle of chain); Three disacharide linked murein units (tetrapeptide crosslinked tetrapeptide (A2pm->D-ala) & tetrapeptide corsslinked tetrapeptide (A2pm->D-ala)) (middle of chain); Two linked disacharide pentapeptide and tetrapeptide murein units (uncrosslinked, middle of chain); Two linked disacharide tetrapeptide murein units (uncrosslinked, middle of chain); Two linked disacharide tetrapeptide and tripeptide murein units (uncrosslinked, middle of chain); Two linked disacharide pentapeptide and tripeptide murein units (uncrosslinked, middle of chain); Melibiose; L-Methionine; L Methionine S oxide; Molybdate; Undecaprenyl-diphospho-N-acetylmuramoyl-(N-acetylglucosamine)-L-ala-D-glu-meso-2,6-diaminopimeloyl-D-ala-D-ala; Undecaprenyl diphosphate; Methanesulfonate; Nitrite; UMP; Nitric oxide; Uridine; Undecaprenyl diphosphate galactose-rhamnose-mannose-abequose-acetyl; Octanoate (n-C8:0); Phenylacetic acid; (R)-Pantothenate; Propionate (n-C3:0); L-Prolinylglycine.
Boundary reactions, extracellular space, both ways: Putrescine; Pullulan (n=1200 repeat units, alpha-1,4 and alph-1,6 bounds); Pyridoxine; Pyruvate; Sulfate; Urate; L-Tryptophan; L-Valine; Raffinose; Spermidine; D-Ribose; L-Rhamnose; Salicin; D-Sorbitol; Sulfur; Sucrose; Thiamin; Thymidine; Trehalose; Tetradecenoate (n-C14:1); Undecaprenyl phosphate; Uracil; Xanthine; L-Xylulose.
Boundary reactions, cytosol, leaves the system: Bis-molybdopterin guanine dinucleotide.